# Cell cycle organisation > cytokinesis > phragmoplast microtubule organization > protein kinase (RUK)

Organism: Marchantia polymorpha
Source: MapMan bin assignment (PLAZA 5.0)

Genes assigned to this bin (1):
- Mapoly0072s0051

Identifier: 13.4.3.3
Parent bin: Cell cycle organisation > cytokinesis > phragmoplast microtubule organization
